Organism: Gossypium hirsutum
Source: MapMan bin assignment (PLAZA 5.0)

Genes assigned to this bin (2):
- Gohir.D11G342200
- Gohir.A11G323100

MapMan bin: Secondary metabolism > terpenoids > carotenoid biosynthesis > xanthophylls > carotenoid hydroxylase activities > carotenoid epsilon-ring hydroxylase (LUT1)
Identifier: 9.1.6.2.1.3
Parent bin: Secondary metabolism > terpenoids > carotenoid biosynthesis > xanthophylls > carotenoid hydroxylase activities
